Fatty acid beta-oxidation in Setaria italica

Class: Lipid metabolism. Proteins placed by automatic annotation (unreviewed entries).

Member: enoyl-CoA hydratase (EC 4.2.1.17); 3-hydroxybutyryl-CoA epimerase (EC 5.1.2.3); Delta(3)-Delta(2)-enoyl-CoA isomerase (EC 5.3.3.8). Genes: LOC101777462 (K3XEZ8), SETIT_012434mg (K3YDX5), LOC101758148 (K3YQ05), LOC101774575 (K3Z476)
  a (3S)-3-hydroxyacyl-CoA = a (2E)-enoyl-CoA + H2O [RHEA:16105]
  a 4-saturated-(3S)-3-hydroxyacyl-CoA = a (3E)-enoyl-CoA + H2O [RHEA:20724]
  (3S)-3-hydroxybutanoyl-CoA = (3R)-3-hydroxybutanoyl-CoA [RHEA:21760]
  a (3E)-enoyl-CoA = a 4-saturated (2E)-enoyl-CoA [RHEA:45228]
  a (3Z)-enoyl-CoA = a 4-saturated (2E)-enoyl-CoA [RHEA:45900]
Other members. Genes: LOC101782993 (K3XKL1)
